GDP-L-fucose biosynthesis via de novo pathway in Drosophila busckii

Class: Nucleotide-sugar biosynthesis. Proteins placed by automatic annotation (unreviewed entries).

Other members. Genes: Dbus_chr2Lg284 (A0A0M3QT36), Dbus_chr2Lg650 (A0A0M4E774)
